Organism: Sorghum bicolor
Source: SorghumCyc 1.0.1 (computationally predicted pathway/genome database)

Reaction steps:
1. 2 L-4-hydroxy-proline + O2 => 2 pyrroline-hydroxy-carboxylate + 2 H2O (EC 1.5.99)
   no enzyme is linked to this step in the database
2. pyrroline-hydroxy-carboxylate + NAD+ + 2 H2O => L-erythro-4-hydroxy-glutamate + NADH (EC 1.5.1.12)
   enzyme: 1-pyrroline-5-carboxylate dehydrogenase, encoded by Sb10g025870.1 (SB10G025870.1), Sb10g025230.1 (SB10G025230.1), Sb10g023000.1 (SB10G023000.1), Sb10g009790.2 (SB10G009790.2), Sb10g009790.1 (SB10G009790.1), Sb10g005120.1 (SB10G005120.1), Sb09g026810.1 (SB09G026810.1), Sb08g016470.1 (SB08G016470.1), Sb08g004840.1 (SB08G004840.1), Sb07g021630.1 (SB07G021630.1), Sb07g020650.1 (SB07G020650.1), Sb06g023975.1 (SB06G023975.1), Sb06g019210.1 (SB06G019210.1), Sb06g019200.1 (SB06G019200.1), Sb05g005470.1 (SB05G005470.1), Sb04g033420.1 (SB04G033420.1), Sb04g029040.2 (SB04G029040.2), Sb04g029040.1 (SB04G029040.1), Sb04g025885.1 (SB04G025885.1), Sb04g005890.1 (SB04G005890.1), Sb04g005400.1 (SB04G005400.1), Sb04g004920.4 (SB04G004920.4), Sb04g004920.3 (SB04G004920.3), Sb04g004920.2 (SB04G004920.2), Sb04g004920.1 (SB04G004920.1), Sb03g029210.1 (SB03G029210.1), Sb03g026570.1 (SB03G026570.1), Sb03g026550.2 (SB03G026550.2), Sb03g026550.1 (SB03G026550.1), Sb03g008610.1 (SB03G008610.1), Sb02g043660.1 (SB02G043660.1), Sb02g025790.1 (SB02G025790.1), Sb02g005200.1 (SB02G005200.1), Sb02g005180.1 (SB02G005180.1), Sb01g043860.1 (SB01G043860.1), Sb01g042200.1 (SB01G042200.1)
3. α-ketoglutarate + L-erythro-4-hydroxy-glutamate => L-glutamate + D-4-hydroxy-2-keto-glutarate (EC 2.6.1.23)
   no enzyme is linked to this step in the database
4. D-4-hydroxy-2-keto-glutarate => glyoxylate + pyruvate (EC 4.1.3.16)
   no enzyme is linked to this step in the database

Genes (36): Sb10g025870.1, Sb10g025230.1, Sb10g023000.1, Sb10g009790.2, Sb10g009790.1, Sb10g005120.1, Sb09g026810.1, Sb08g016470.1, Sb08g004840.1, Sb07g021630.1, Sb07g020650.1, Sb06g023975.1, Sb06g019210.1, Sb06g019200.1, Sb05g005470.1, Sb04g033420.1, Sb04g029040.2, Sb04g029040.1, Sb04g025885.1, Sb04g005890.1, Sb04g005400.1, Sb04g004920.4, Sb04g004920.3, Sb04g004920.2, Sb04g004920.1, Sb03g029210.1, Sb03g026570.1, Sb03g026550.2, Sb03g026550.1, Sb03g008610.1, Sb02g043660.1, Sb02g025790.1, Sb02g005200.1, Sb02g005180.1, Sb01g043860.1, Sb01g042200.1

The pathway described above is: 4-hydroxyproline degradation I

Identifier: HYDROXYPRODEG-PWY
Synonyms: 4-hydroxyproline degradation
Pathway class: 4-Hydroxyproline Degradation
Expected taxonomic range: Metazoa
Evidence: computational
